# Oxidative phosphorylation - Roseibium aggregatum
KEGG pathway ragg00190
Organism: Roseibium aggregatum (Prokaryotes > Bacteria > Alphaproteobacteria > Roseibium)
The steps and any description are KEGG's general ones. This genome's genes are matched to them by orthology.
Class: Metabolism > Energy metabolism

Genes
QUB73_14410: NADH-quinone oxidoreductase subunit
QUB73_14415: NADH-quinone oxidoreductase subunit
QUB73_14420: NADH-quinone oxidoreductase subunit

Modules complete in this genome
Cytochrome c oxidase, cbb3-type (M00156)
Cytochrome bd ubiquinol oxidase (M00153)
NADH:quinone oxidoreductase, prokaryotes (M00144)
Succinate dehydrogenase, prokaryotes (M00149)
Cytochrome bc1 complex respiratory unit (M00151)
Cytochrome c oxidase, prokaryotes (M00155)
Cytochrome o ubiquinol oxidase (M00417)
F-type ATPase, prokaryotes and chloroplasts (M00157)
